One subsystem of Chlorella Ohadii GEM (fayazsoleymani/c_ohadii_GEM), a genome-scale metabolic model of Chlorella ohadii: 4 reactions and 2 genes.
The model file names no subsystems; reactions are grouped by the subsystem or pathway that their identifiers have in BiGG, VMH, KEGG or MetaCyc, so a group may be only a fragment of its pathway.

1. farnesyl-diphosphate:farnesyl-diphosphate farnesyltransferase;squalene synthase;presqualene diphosphate synthase, EC 2.5.1.103
   2 (2E,6E)-farnesyl diphosphate [endoplasmicReticulum] + 1.3188e-05 prot_KAI7840509.1 [0] -> presqualene diphosphate [endoplasmicReticulum] + diphosphate [endoplasmicReticulum]
   Genes: KAI7843282.1

2. squalene synthase;Botryococcus squalene synthase, EC 1.3.1.96
   presqualene diphosphate [endoplasmicReticulum] + H+ [endoplasmicReticulum] + NADPH [endoplasmicReticulum] + 4.06604e-05 prot_KAI7840714.1 [0] -> squalene [endoplasmicReticulum] + NADP+ [endoplasmicReticulum] + diphosphate [endoplasmicReticulum]
   Genes: KAI7843282.1

3. triterpene methyltransferase
   squalene [endoplasmicReticulum] + S-adenosyl-L-methionine [endoplasmicReticulum] + 0.000552626 prot_KAI7840072.1 [0] -> 3-methyl-1,2-didehydro-2,3-dihydrosqualene [endoplasmicReticulum] + H+ [endoplasmicReticulum] + S-adenosyl-L-homocysteine [endoplasmicReticulum]
   Genes: KAI7841432.1

4. triterpene methyltransferase
   3-methyl-1,2-didehydro-2,3-dihydrosqualene [endoplasmicReticulum] + S-adenosyl-L-methionine [endoplasmicReticulum] + 0.000569324 prot_KAI7842175.1 [0] -> 3,22-dimethyl-1,2,23,24-tetradehydro-2,3,22,23-tetrahydrosqualene [endoplasmicReticulum] + H+ [endoplasmicReticulum] + S-adenosyl-L-homocysteine [endoplasmicReticulum]
   Genes: KAI7841432.1

Genes: KAI7841432.1, KAI7843282.1

Subsystem: botryococcenes and methylated squalene biosynthesis